Organism: Cyanidioschyzon merolae
Source: MapMan bin assignment (Mercator4 X4, Ensembl Plants 39)

Genes assigned to this bin (1):
- CYME_CMH245C (DNA repair helicase rad25)

MapMan bin: RNA biosynthesis > RNA polymerase II-dependent transcription > pre-initiation complex > TFIIh basal transcription factor complex > SSL2/XPB-type subunit
Identifier: 15.3.2.6.3
Parent bin: RNA biosynthesis > RNA polymerase II-dependent transcription > pre-initiation complex > TFIIh basal transcription factor complex
